A KEGG organism pathway
Organism: Alkalibacter rhizosphaerae (Prokaryotes > Bacteria > Clostridia > Alkalibacter)
Derived from the reference map by orthology, which does not show that the pathway is active here.

Genes:
* J0B03_04315: undecaprenyl/decaprenyl-phosphate alpha-N-acetylglucosaminyl 1-phosphate transferase [K02851; EC 2.7.8.33, 2.7.8.35]

The pathway described above: O-Antigen repeat unit biosynthesis - Alkalibacter rhizosphaerae
KEGG pathway alka00542
Class: Metabolism > Glycan biosynthesis and metabolism

O-antigen is a repetitive glycan polymer synthesized as the most variable part in the lipopolysaccharide (LPS) biosynthesis (map00541). Structural diversity of O-antigen repeat units results from genetic diversity as summarized here for completely sequenced Escherichia coli genomes, many of which are for pathogenic strains.
